A KEGG organism pathway
Organism: Mariluticola halotolerans (Prokaryotes > Bacteria > Alphaproteobacteria > Mariluticola)
Derived from the reference map by orthology, which does not show that the pathway is active here.

## Reaction sequence 1
1. Uracil <=> 5,6-Dihydrouracil. 5,6-Dihydrouracil + NAD+ <=> Uracil + NADH + H+ (R00977, EC 1.3.1.1). Catalysed by dihydropyrimidine dehydrogenase (NAD+) subunit PreT: L1P08_10605; dihydropyrimidine dehydrogenase (NAD+) subunit PreA: preA (L1P08_10595).
2. 5,6-Dihydrouracil <=> 3-Ureidopropionate. 5,6-Dihydrouracil + H2O <=> 3-Ureidopropionate (R02269, EC 3.5.2.2). Catalysed by dihydropyrimidinase: hydA (L1P08_10555).
3. 3-Ureidopropionate => beta-Alanine. 3-Ureidopropionate + H2O <=> beta-Alanine + CO2 + Ammonia (R00905, EC 3.5.1.6). Catalysed by beta-ureidopropionase / N-carbamoyl-L-amino-acid hydrolase: L1P08_10565.
4. New starting compound: Thymine <=> (R)-5,6-Dihydrothymine. (R)-5,6-Dihydrothymine + NAD+ <=> Thymine + NADH + H+ (R11026, EC 1.3.1.1). Catalysed by dihydropyrimidine dehydrogenase (NAD+) subunit PreT: L1P08_10605; dihydropyrimidine dehydrogenase (NAD+) subunit PreA: preA.
5. (R)-5,6-Dihydrothymine <=> (R)-3-Ureidoisobutyrate. (R)-5,6-Dihydrothymine + H2O <=> (R)-3-Ureidoisobutyrate (R03055, EC 3.5.2.2). Catalysed by dihydropyrimidinase: hydA.
6. (R)-3-Ureidoisobutyrate => (R)-3-Amino-2-methylpropanoate. (R)-3-Ureidoisobutyrate + H2O <=> (R)-3-Amino-2-methylpropanoate + CO2 + Ammonia (R04666, EC 3.5.1.6). Catalysed by beta-ureidopropionase / N-carbamoyl-L-amino-acid hydrolase: L1P08_10565.

## Reaction sequence 2
1. UMP <=> UDP. ATP + UMP <=> ADP + UDP (R00158, EC 2.7.4.22). Catalysed by uridylate kinase: pyrH (L1P08_02905).
2. UDP <=> UTP. ATP + UDP <=> ADP + UTP (R00156, EC 2.7.4.6). Catalysed by nucleoside-diphosphate kinase: ndk (L1P08_03975).
3. UTP => CTP. ATP + UTP + Ammonia <=> ADP + Orthophosphate + CTP (R00571, EC 6.3.4.2). Catalysed by CTP synthase: L1P08_03045. Alternatively: ATP + UTP + L-Glutamine + H2O <=> ADP + Orthophosphate + CTP + L-Glutamate (R00573, EC 6.3.4.2). Catalysed by CTP synthase: L1P08_03045.
4. CTP <=> CDP. ATP + CDP <=> ADP + CTP (R00570, EC 2.7.4.6). Catalysed by nucleoside-diphosphate kinase: ndk.

## Reaction sequence 3
1. L-Glutamine => Carbamoyl phosphate. 2 ATP + L-Glutamine + HCO3- + H2O <=> 2 ADP + Orthophosphate + L-Glutamate + Carbamoyl phosphate (R00575, EC 6.3.5.5). Catalysed by carbamoyl-phosphate synthase large subunit: carB (L1P08_00405); carbamoyl-phosphate synthase small subunit: carA (L1P08_00485).
2. Carbamoyl phosphate => N-Carbamoyl-L-aspartate. Carbamoyl phosphate + L-Aspartate <=> Orthophosphate + N-Carbamoyl-L-aspartate (R01397, EC 2.1.3.2). Catalysed by aspartate carbamoyltransferase catalytic subunit: L1P08_04315.
3. N-Carbamoyl-L-aspartate <=> (S)-Dihydroorotate. (S)-Dihydroorotate + H2O <=> N-Carbamoyl-L-aspartate (R01993, EC 3.5.2.3). Catalysed by dihydroorotase: pyrC (L1P08_04320), L1P08_07410, L1P08_11295.
4. (S)-Dihydroorotate <=> Orotate. (S)-Dihydroorotate + Quinone <=> Orotate + Hydroquinone (R01868, EC 1.3.5.2). Catalysed by dihydroorotate dehydrogenase: L1P08_08335.
5. Orotate + 5-Phospho-alpha-D-ribose 1-diphosphate <=> Orotidine 5'-phosphate. Orotidine 5'-phosphate + Diphosphate <=> Orotate + 5-Phospho-alpha-D-ribose 1-diphosphate (R01870, EC 2.4.2.10). Catalysed by orotate phosphoribosyltransferase: pyrE (L1P08_06690).
6. Orotidine 5'-phosphate => UMP. Orotidine 5'-phosphate <=> UMP + CO2 (R00965, EC 4.1.1.23). Catalysed by orotidine-5'-phosphate decarboxylase: pyrF (L1P08_10835).

## Reaction sequence 4
1. UDP => dUDP. dUDP + Thioredoxin disulfide + H2O <=> Thioredoxin + UDP (R02018, EC 1.17.4.1). Catalysed by ribonucleoside-diphosphate reductase alpha chain: L1P08_02520.
2. dUDP <=> dUTP. ATP + dUDP <=> ADP + dUTP (R02331, EC 2.7.4.6). Catalysed by nucleoside-diphosphate kinase: ndk.
3. dUTP => dUMP. dUTP + H2O <=> dUMP + Diphosphate (R02100, EC 3.6.1.23). Catalysed by dUTP diphosphatase: dut (L1P08_10710).
4. dUMP => dTMP. dUMP + 5,10-Methylenetetrahydrofolate <=> Dihydrofolate + dTMP (R02101, EC 2.1.1.45). Catalysed by thymidylate synthase: L1P08_01180.
5. dTMP => dTDP. ATP + dTMP <=> ADP + dTDP (R02094, EC 2.7.4.9). Catalysed by dTMP kinase: tmk (L1P08_03200).
6. dTDP <=> dTTP. ATP + dTDP <=> ADP + dTTP (R02093, EC 2.7.4.6). Catalysed by nucleoside-diphosphate kinase: ndk.

## Reaction sequence 5
1. ADP => dADP. dADP + Thioredoxin disulfide + H2O <=> Thioredoxin + ADP (R02017, EC 1.17.4.1). Catalysed by ribonucleoside-diphosphate reductase alpha chain: L1P08_02520.
2. dADP => dATP. ATP + dADP <=> ADP + dATP (R01137, EC 2.7.4.6). Catalysed by nucleoside-diphosphate kinase: ndk.
3. New starting compound: GDP => dGDP. dGDP + Thioredoxin disulfide + H2O <=> GDP + Thioredoxin (R02019, EC 1.17.4.1). Catalysed by ribonucleoside-diphosphate reductase alpha chain: L1P08_02520.
4. dGDP => dGTP. ATP + dGDP <=> ADP + dGTP (R01857, EC 2.7.4.6). Catalysed by nucleoside-diphosphate kinase: ndk.
5. New starting compound: CDP => dCDP. dCDP + Thioredoxin disulfide + H2O <=> Thioredoxin + CDP (R02024, EC 1.17.4.1). Catalysed by ribonucleoside-diphosphate reductase alpha chain: L1P08_02520.
6. dCDP <=> dCTP. ATP + dCDP <=> ADP + dCTP (R02326, EC 2.7.4.6). Catalysed by nucleoside-diphosphate kinase: ndk.
7. New starting compound: UDP => dUDP. Reaction R02018 (L1P08_02520), as in step 1 of reaction sequence 4.
8. dUDP <=> dUTP. Reaction R02331 (ndk), as in step 2 of reaction sequence 4.

## Further reactions
  (Z)-3-Ureidoacrylate peracid => (Z)-3-Peroxyaminoacrylate. (Z)-3-Ureidoacrylate peracid + H2O <=> (Z)-3-Peroxyaminoacrylate + Carbamate (R09947, EC 3.5.1.110). Catalysed by ureidoacrylate peracid hydrolase: L1P08_03830.
  Uracil => UMP. UMP + Diphosphate <=> Uracil + 5-Phospho-alpha-D-ribose 1-diphosphate (R00966, EC 2.4.2.9). Catalysed by uracil phosphoribosyltransferase: upp (L1P08_09135).
  UMP => Uridine. UMP + H2O <=> Uridine + Orthophosphate (R00963, EC 3.1.3.5). Catalysed by 5'-nucleotidase: L1P08_13325; 5'/3'-nucleotidase: surE (L1P08_03505).
  Uracil <=> Pseudouridine 5'-phosphate. Uracil + D-Ribose 5-phosphate <=> Pseudouridine 5'-phosphate + H2O (R01055, EC 4.2.1.70). Catalysed by pseudouridylate synthase: L1P08_12130.
  dUMP => dUDP. ATP + dUMP <=> ADP + dUDP (R02098, EC 2.7.4.9). Catalysed by dTMP kinase: tmk.
  dUMP => Deoxyuridine. dUMP + H2O <=> Deoxyuridine + Orthophosphate (R02102, EC 3.1.3.5, 3.1.3.89). Catalysed by 5'-nucleotidase: L1P08_13325; 5'/3'-nucleotidase: surE; 5'-nucleotidase: L1P08_07420.
  Deoxyuridine => dUMP. ATP + Deoxyuridine <=> ADP + dUMP (R02099, EC 2.7.1.21). Catalysed by thymidine kinase: L1P08_00315.
  Deoxyuridine <=> Uracil. Deoxyuridine + Orthophosphate <=> Uracil + 2-Deoxy-D-ribose 1-phosphate (R02484, EC 2.4.2.4). Catalysed by thymidine phosphorylase: deoA (L1P08_09145).
  dTMP => Thymidine. dTMP + H2O <=> Thymidine + Orthophosphate (R01569, EC 3.1.3.5, 3.1.3.89). Catalysed by 5'-nucleotidase: L1P08_13325; 5'/3'-nucleotidase: surE; 5'-nucleotidase: L1P08_07420.
  Thymidine => dTMP. ATP + Thymidine <=> ADP + dTMP (R01567, EC 2.7.1.21). Catalysed by thymidine kinase: L1P08_00315.
  Thymidine <=> Thymine + 2-Deoxy-D-ribose 1-phosphate. Thymidine + Orthophosphate <=> Thymine + 2-Deoxy-D-ribose 1-phosphate (R01570, EC 2.4.2.4). Catalysed by thymidine phosphorylase: deoA.
  dTTP => dTMP. dTTP + H2O <=> dTMP + Diphosphate (R11323, EC 3.6.1.9, 3.6.1.-). Catalysed by nucleoside triphosphate diphosphatase: mazG (L1P08_03170); nucleoside triphosphate pyrophosphatase: L1P08_08175, L1P08_11145.
  Ureidoacrylate => Aminoacrylate + Carbamate. Ureidoacrylate + H2O <=> Aminoacrylate + Carbamate (R09980, EC 3.5.1.110). Catalysed by ureidoacrylate peracid hydrolase: L1P08_03830.
  UTP => UMP. UTP + H2O <=> UMP + Diphosphate (R00662, EC 3.6.1.9, 3.6.1.-). Catalysed by nucleoside triphosphate diphosphatase: mazG; nucleoside triphosphate pyrophosphatase: L1P08_08175, L1P08_11145.
  CTP => CMP. CTP + H2O <=> CMP + Diphosphate (R00515, EC 3.6.1.9, 3.6.1.-). Catalysed by nucleoside triphosphate diphosphatase: mazG; nucleoside triphosphate pyrophosphatase: L1P08_08175, L1P08_11145.
  CMP => Cytidine. CMP + H2O <=> Cytidine + Orthophosphate (R00511, EC 3.1.3.5). Catalysed by 5'-nucleotidase: L1P08_13325; 5'/3'-nucleotidase: surE.
  CMP <=> CDP. ATP + CMP <=> ADP + CDP (R00512, EC 2.7.4.25). Catalysed by CMP/dCMP kinase: cmk (L1P08_09880).
  dCMP => Deoxycytidine. dCMP + H2O <=> Deoxycytidine + Orthophosphate (R01664, EC 3.1.3.5, 3.1.3.89). Catalysed by 5'-nucleotidase: L1P08_13325; 5'/3'-nucleotidase: surE; 5'-nucleotidase: L1P08_07420.
  dCMP <=> dCDP. ATP + dCMP <=> ADP + dCDP (R01665, EC 2.7.4.25). Catalysed by CMP/dCMP kinase: cmk.
  2'-Deoxy-5-hydroxymethylcytidine-5'-diphosphate => 2'-Deoxy-5-hydroxymethylcytidine-5'-triphosphate. 2'-Deoxy-5-hydroxymethylcytidine-5'-diphosphate + ATP <=> 2'-Deoxy-5-hydroxymethylcytidine-5'-triphosphate + ADP (R00139, EC 2.7.4.6). Catalysed by nucleoside-diphosphate kinase: ndk.
  Deoxycytidine => Deoxyuridine. Deoxycytidine + H2O <=> Deoxyuridine + Ammonia (R02485, EC 3.5.4.5). Catalysed by cytidine deaminase: L1P08_09165.
  dCTP => dUTP. dCTP + H2O <=> dUTP + Ammonia (R02325, EC 3.5.4.13). Catalysed by dCTP deaminase: L1P08_08430.
  Cytidine => Uridine. Cytidine + H2O <=> Uridine + Ammonia (R01878, EC 3.5.4.5). Catalysed by cytidine deaminase: L1P08_09165.
  2',3'-Cyclic UMP => 3'-UMP. 2',3'-Cyclic UMP + H2O <=> 3'-UMP (R03538, EC 3.1.4.16). Catalysed by 2',3'-cyclic-nucleotide 2'-phosphodiesterase / 3'-nucleotidase: L1P08_00455; 2',3'-cyclic-nucleotide 2'-phosphodiesterase: L1P08_13945.
  3'-UMP => Uridine. 3'-UMP + H2O <=> Uridine + Orthophosphate (R01877, EC 3.1.3.6). Catalysed by 2',3'-cyclic-nucleotide 2'-phosphodiesterase / 3'-nucleotidase: L1P08_00455; 5'/3'-nucleotidase: surE.
  2',3'-Cyclic CMP => 3'-CMP. 2',3'-Cyclic CMP + H2O <=> 3'-CMP (R03929, EC 3.1.4.16). Catalysed by 2',3'-cyclic-nucleotide 2'-phosphodiesterase / 3'-nucleotidase: L1P08_00455; 2',3'-cyclic-nucleotide 2'-phosphodiesterase: L1P08_13945.
  3'-CMP => Cytidine. 3'-CMP + H2O <=> Cytidine + Orthophosphate (R02370, EC 3.1.3.6). Catalysed by 2',3'-cyclic-nucleotide 2'-phosphodiesterase / 3'-nucleotidase: L1P08_00455; 5'/3'-nucleotidase: surE.

## Compounds on the reference map, across all species
UDP; DNA; RNA; CMP; CTP; L-Glutamine; UTP; Urea; beta-Alanine; UMP; Uracil; CDP; 5-Phospho-alpha-D-ribose 1-diphosphate; Carbamoyl phosphate; Thymine; Thymidine; 3-Oxopropanoate; dCMP; Orotate; Uridine; (S)-Dihydroorotate; dTDP; dTMP; dUMP; Cytosine; Malonate; 5,6-Dihydrouracil; N-Carbamoyl-L-aspartate; dCTP; dTTP; dUTP; Cytidine; Deoxyuridine; 2-Deoxy-D-ribose 1-phosphate; dCDP; Barbiturate; Deoxycytidine; 3',5'-Cyclic CMP; 3-Hydroxypropanoate; Orotidine 5'-phosphate; Pseudouridine 5'-phosphate; (R)-3-Amino-2-methylpropanoate; dUDP; 3'-UMP; Carbamate; Pseudouridine; Methylmalonate; 2',3'-Cyclic CMP; 2',3'-Cyclic UMP; 5-Methylcytosine; 3-Ureidopropionate; 5-Hydroxymethyldeoxycytidylate; 5-Methylbarbiturate; 3'-CMP; P1,P4-Bis(5'-uridyl) tetraphosphate; 2'-Deoxy-5-hydroxymethylcytidine-5'-diphosphate; 2'-Deoxy-5-hydroxymethylcytidine-5'-triphosphate; 3-Oxo-3-ureidopropanoate; (Z)-3-Ureidoacrylate peracid; (Z)-3-Peroxyaminoacrylate; Aminoacrylate; Ureidoacrylate; 3-Oxo-3-ureidoisobutyrate; (R)-5,6-Dihydrothymine; (R)-3-Ureidoisobutyrate; 3',5'-Cyclic UMP

The pathway described above: Pyrimidine metabolism - Mariluticola halotolerans
KEGG pathway mhar00240
Class: Metabolism > Nucleotide metabolism

## Modules complete in this genome
  Pyrimidine degradation, uracil => beta-alanine, thymine => 3-aminoisobutanoate (M00046)
  Pyrimidine ribonucleotide biosynthesis, UMP => UDP/UTP,CDP/CTP (M00052)

## Related pathways
  Pentose phosphate pathway; Arginine biosynthesis; Alanine, aspartate and glutamate metabolism; Valine, leucine and isoleucine degradation; beta-Alanine metabolism
